Complex: Predicted complex CPNE8-RPS21
Organism: Homo sapiens
Complex Portal accession: CPX-22404

Components:
RPS21 (Small ribosomal subunit protein eS21, UniProt P63220)
CPNE8 (Copine-8, UniProt Q86YQ8)

hu.MAP: huMAP3_06404.1
Evidence: machine learning method evidence used in automatic assertion (ECO:0008004)